Suberin biosynthesis

Organism: Cannabis sativa
Source: Plant Reactome R-CSC-1119418; GO: suberin biosynthetic process (GO:0010345)

Inferred computationally, by protein orthology, from the curated rice pathway; names of forms and residue numbers follow that pathway's proteins.

Part of: Secondary metabolism

Steps, following the curated links (steps without a link are placed after those that make their inputs):

Step 1. Phenylalanine ammonia-lyase
Equation: L-Phe -> NH3 + trans-cinnamate
Compartment: cytosol
Enzyme or catalyst: Homologues of phenylalanine ammonia-lyase (LOC_OS04G43760.1), phenylalanine ammonia-lyase activity (EC 4.3.1.24)
Where:
  L-Phe = L-phenylalanine zwitterion
  trans-cinnamate = trans-cinnamic acid
  Homologues of phenylalanine ammonia-lyase (LOC_OS04G43760.1) = any of LOC115709862, evm.TU.03.789, evm.TU.02.783, LOC115710187, LOC115709383, LOC115710186
Follows, from another pathway: aromatic amino acid transferase (in Phenylalanine biosynthesis I)
Next: step 2

Step 2. Trans-cinnamate 4-monooxygenase
Equation: trans-cinnamate + O2 + NADPH + H+ -> H2O + NADP+ + 4-coumarate
Compartment: cytosol
Enzyme or catalyst: LOC115719463, trans-cinnamate 4-monooxygenase activity (EC 1.14.14.91)
Where:
  4-coumarate = trans-4-coumaric acid

Step 3. ferulate+coenzyme A+ATP->feruloyl-CoA+AMP+diphosphate
Equation: ATP + CoA-SH + ferulate -> AMP + PPi + feruloyl-CoA
Compartment: cytosol
Enzyme or catalyst: AMP-binding domain containing protein (LOC_OS02G46970.1), CoA-ligase activity
Where:
  CoA-SH = coenzyme A(4-)
  ferulate = trans-ferulic acid
  feruloyl-CoA = trans-feruloyl-CoA
  AMP-binding domain containing protein (LOC_OS02G46970.1) = any of LOC115717276, LOC115699364

Step 4. caffeate+coenzyme A+ATP->caffeoyl-CoA+AMP+diphosphate
Equation: ATP + CoA-SH + caffeate -> AMP + PPi + caffeoyl-CoA
Compartment: cytosol
Enzyme or catalyst: AMP-binding domain containing protein (LOC_OS02G46970.1), CoA-ligase activity
Where:
  caffeate = cis-caffeic acid

Participating genes (9): LOC115699364, LOC115709383, LOC115709862, LOC115710186, LOC115710187, LOC115717276, LOC115719463, evm.TU.02.783, evm.TU.03.789